Vancomycin resistance - Luteimonas yindakuii
KEGG pathway lus01502
Organism: Luteimonas yindakuii (Prokaryotes > Bacteria > other Gammaproteobacteria > Luteimonas)
The steps and any description are KEGG's general ones. This genome's genes are matched to them by orthology.
Class: Human Diseases > Drug resistance: antimicrobial

[Genes]
* E5843_12540: D-alanine--D-alanine ligase [K01921; EC 6.3.2.4]
* alr (E5843_08190): alanine racemase [K01775; EC 5.1.1.1]
* E5843_12560: UDP-N-acetylmuramoyl-tripeptide--D-alanyl-D-alanine ligase [K01929; EC 6.3.2.10]
* E5843_12555: phospho-N-acetylmuramoyl-pentapeptide-transferase [K01000; EC 2.7.8.13]
* E5843_02690: UDP-N-acetylglucosamine--N-acetylmuramyl-(pentapeptide) pyrophosphoryl-undecaprenol N-acetylglucosamine transferase [K02563; EC 2.4.1.227]
* E5843_09815: D-alanyl-D-alanine carboxypeptidase family protein [K07260; EC 3.4.17.14]
